Fatty acid biosynthesis in Marinobacter nauticus

Class: Lipid metabolism. Proteins placed by automatic annotation (unreviewed entries).

Member: enoyl-[acyl-carrier-protein] reductase (NADH) (EC 1.3.1.9). Genes: BEE62_10640 (A0A1M2UYT4)
  a 2,3-saturated acyl-[ACP] + NAD(+) = a (2E)-enoyl-[ACP] + NADH + H(+) [RHEA:10240]
Member: beta-ketoacyl-[acyl-carrier-protein] synthase III (EC 2.3.1.180). Genes: fabH (BEE62_10120, A0A1M2UYP7)
  malonyl-[ACP] + acetyl-CoA + H(+) = 3-oxobutanoyl-[ACP] + CO2 + CoA [RHEA:12080]
Member: 3-hydroxyacyl-[acyl-carrier-protein] dehydratase (EC 4.2.1.59). Genes: BEE62_04065 (A0A1M2UVL2)
  a (3R)-hydroxyacyl-[ACP] = a (2E)-enoyl-[ACP] + H2O [RHEA:13097]
Member: 3-oxoacyl-[acyl-carrier-protein] reductase (EC 1.1.1.100). Genes: fabG (BEE62_12125, A0A1M2UZJ3)
  a (3R)-hydroxyacyl-[ACP] + NADP(+) = a 3-oxoacyl-[ACP] + NADPH + H(+) [RHEA:17397]
Member: beta-ketoacyl-[acyl-carrier-protein] synthase I (EC 2.3.1.41). Genes: BEE62_04060 (A0A1M2UVI1)
  a fatty acyl-[ACP] + malonyl-[ACP] + H(+) = a 3-oxoacyl-[ACP] + holo-[ACP] + CO2 [RHEA:22836]
  (3Z)-decenoyl-[ACP] + malonyl-[ACP] + H(+) = 3-oxo-(5Z)-dodecenoyl-[ACP] + holo-[ACP] + CO2 [RHEA:54940]
Other members. Genes: BEE62_03030 (A0A1M2UUZ2), acpP (BEE62_12120, A0A1M2UZI3)
